A KEGG organism pathway
Organism: Galbibacter sp. BG1 (Prokaryotes > Bacteria > Bacteroidota > Galbibacter)
Derived from the reference map by orthology, which does not show that the pathway is active here.
Only part of this genome's gene assignments is listed here.

Reaction sequence 1
Step 1: Pyruvate + Thiamin diphosphate => 2-(alpha-Hydroxyethyl)thiamine diphosphate. Pyruvate + Thiamin diphosphate <=> 2-(alpha-Hydroxyethyl)thiamine diphosphate + CO2 (R00014, EC 1.2.4.1). Catalysed by pyruvate dehydrogenase E1 component subunit alpha: pdhA (HX109_08710); pyruvate dehydrogenase E1 component subunit beta: HX109_09350.
Step 2: 2-(alpha-Hydroxyethyl)thiamine diphosphate + Enzyme N6-(lipoyl)lysine <=> [Dihydrolipoyllysine-residue acetyltransferase] S-acetyldihydrolipoyllysine + Thiamin diphosphate (R03270, EC 1.2.4.1). Catalysed by pyruvate dehydrogenase E1 component subunit alpha: pdhA; pyruvate dehydrogenase E1 component subunit beta: HX109_09350.
Step 3: [Dihydrolipoyllysine-residue acetyltransferase] S-acetyldihydrolipoyllysine <=> Acetyl-CoA + Enzyme N6-(dihydrolipoyl)lysine. Acetyl-CoA + Enzyme N6-(dihydrolipoyl)lysine <=> CoA + [Dihydrolipoyllysine-residue acetyltransferase] S-acetyldihydrolipoyllysine (R02569, EC 2.3.1.12). Catalysed by pyruvate dehydrogenase E2 component (dihydrolipoyllysine-residue acetyltransferase): HX109_08715.
* Alternative to steps 1-3: Pyruvate => Acetyl-CoA. Pyruvate + CoA + NAD+ <=> Acetyl-CoA + CO2 + NADH + H+ (R00209, EC 1.2.1.104). Catalysed by pyruvate dehydrogenase E1 component subunit alpha: pdhA; pyruvate dehydrogenase E1 component subunit beta: HX109_09350; dihydrolipoyl dehydrogenase: lpdA (HX109_02375), lpdA (HX109_13320); pyruvate dehydrogenase E2 component (dihydrolipoyllysine-residue acetyltransferase): HX109_08715.
Step 4: Enzyme N6-(dihydrolipoyl)lysine <=> Enzyme N6-(lipoyl)lysine. Enzyme N6-(dihydrolipoyl)lysine + NAD+ <=> Enzyme N6-(lipoyl)lysine + NADH + H+ (R07618, EC 1.8.1.4). Catalysed by dihydrolipoyl dehydrogenase: lpdA.

Reaction sequence 2
Step 1: Acetyl-CoA <=> Acetyl phosphate. Acetyl-CoA + Orthophosphate <=> CoA + Acetyl phosphate (R00230, EC 2.3.1.8). Catalysed by phosphate acetyltransferase: pta (HX109_16100).
Step 2: Acetyl phosphate <=> Acetate. ATP + Acetate <=> ADP + Acetyl phosphate (R00315, EC 2.7.2.1). Catalysed by acetate kinase: HX109_16095.

Reaction sequence 3
Step 1: Phosphoenolpyruvate + CO2 => Oxaloacetate. Orthophosphate + Oxaloacetate <=> H2O + Phosphoenolpyruvate + CO2 (R00345, EC 4.1.1.31). Catalysed by phosphoenolpyruvate carboxylase: HX109_13700.
Step 2: Oxaloacetate <=> (S)-Malate. (S)-Malate + NAD+ <=> Oxaloacetate + NADH + H+ (R00342, EC 1.1.1.37). Catalysed by malate dehydrogenase: mdh (HX109_11075).

Further reactions
* (S)-Malate <=> Pyruvate + CO2. (S)-Malate + NADP+ <=> Pyruvate + CO2 + NADPH + H+ (R00216, EC 1.1.1.40). Catalysed by malate dehydrogenase (oxaloacetate-decarboxylating)(NADP+): HX109_07705.
* Pyruvate <=> Phosphoenolpyruvate. ATP + Pyruvate + H2O <=> AMP + Phosphoenolpyruvate + Orthophosphate (R00199, EC 2.7.9.2). Catalysed by pyruvate, water dikinase: HX109_03775.
* Phosphoenolpyruvate => Pyruvate. ATP + Pyruvate <=> ADP + Phosphoenolpyruvate (R00200, EC 2.7.1.40). Catalysed by pyruvate kinase: pyk (HX109_04690).
* Acetate <=> Acetyl adenylate. ATP + Acetate <=> Diphosphate + Acetyl adenylate (R00316, EC 6.2.1.1). Catalysed by acetyl-CoA synthetase: acs (HX109_10225).
* Acetyl adenylate <=> Acetyl-CoA. Acetyl adenylate + CoA <=> AMP + Acetyl-CoA (R00236, EC 6.2.1.1). Catalysed by acetyl-CoA synthetase: acs.
* Acetyl-CoA => Acetoacetyl-CoA. 2 Acetyl-CoA <=> CoA + Acetoacetyl-CoA (R00238, EC 2.3.1.9). Catalysed by acetyl-CoA C-acetyltransferase: HX109_10550.
* Acetyl-CoA => Malonyl-CoA. ATP + Acetyl-CoA + HCO3- <=> ADP + Orthophosphate + Malonyl-CoA (R00742, EC 6.4.1.2). Catalysed by acetyl-CoA carboxylase, biotin carboxylase subunit: accC (HX109_05210); acetyl-CoA carboxylase carboxyl transferase subunit alpha: HX109_01815; acetyl-CoA carboxylase carboxyl transferase subunit beta: HX109_09910; acetyl-CoA carboxylase biotin carboxyl carrier protein: accB (HX109_05205).
* Acetyl-CoA <=> Acetate. Acetyl-CoA + Propanoate <=> Acetate + Propanoyl-CoA (R00928, EC 2.8.3.1). Catalysed by propionate CoA-transferase: HX109_13115.
* Acetyl-CoA => alpha-Isopropylmalate. alpha-Isopropylmalate + CoA <=> Acetyl-CoA + 3-Methyl-2-oxobutanoic acid + H2O (R01213, EC 2.3.3.13). Catalysed by 2-isopropylmalate synthase: HX109_12785.
* (R)-Lactate <=> Pyruvate. (R)-Lactate + NAD+ <=> Pyruvate + NADH + H+ (R00704, EC 1.1.1.28). Catalysed by D-lactate dehydrogenase: HX109_15660.
* Oxaloacetate <=> Phosphoenolpyruvate. ATP + Oxaloacetate <=> ADP + Phosphoenolpyruvate + CO2 (R00341, EC 4.1.1.49). Catalysed by phosphoenolpyruvate carboxykinase (ATP): pckA (HX109_05625).
* Phosphoenolpyruvate => Pyruvate. Nucleoside triphosphate + Pyruvate <=> NDP + Phosphoenolpyruvate (R02320, EC 2.7.1.40). Catalysed by pyruvate kinase: pyk.
* (S)-Malate <=> Fumarate. (S)-Malate <=> Fumarate + H2O (R01082, EC 4.2.1.2). Catalysed by fumarate hydratase, class II: fumC (HX109_15735).
* Ethanol <=> Acetaldehyde. Ethanol + NADP+ <=> Acetaldehyde + NADPH + H+ (R00746, EC 1.1.1.2). Catalysed by alcohol dehydrogenase (NADP+): HX109_02405; alcohol dehydrogenase (NADP+): HX109_07560.
* Acetaldehyde <=> Acetate. Acetaldehyde + NAD+ + H2O <=> Acetate + NADH + H+ (R00710, EC 1.2.1.3). Catalysed by aldehyde dehydrogenase (NAD+): HX109_03720, HX109_12425.
* (R)-S-Lactoylglutathione <=> Methylglyoxal. (R)-S-Lactoylglutathione <=> Glutathione + Methylglyoxal (R02530, EC 4.4.1.5). Catalysed by lactoylglutathione lyase: HX109_00675.

Other genes on the map
* HX109_02185: alpha-hydroxy-acid oxidizing protein [K29125; EC 1.1.5.15]

This pathway is Pyruvate metabolism - Galbibacter sp. BG1.
KEGG pathway gaa00620
Class: Metabolism > Carbohydrate metabolism

Modules complete in this genome
* Phosphate acetyltransferase-acetate kinase pathway, acetyl-CoA => acetate (M00579)
* CAM (Crassulacean acid metabolism), dark (M00168)
* Pyruvate oxidation, pyruvate => acetyl-CoA (M00307)
